MapMan bin: Protein homeostasis > proteolysis > metallopeptidase activities > FtsH endopeptidase activities > FtsH mitochondrial protease complexes > FtsH3/10 matrix-AAA protease heterodimers
Species: Coffea canephora
Database: MapMan bin assignment (PLAZA 5.0)
Identifier: 19.4.5.8.1.2
Parent bin: Protein homeostasis > proteolysis > metallopeptidase activities > FtsH endopeptidase activities > FtsH mitochondrial protease complexes
Child terms with annotated genes: Protein homeostasis > proteolysis > metallopeptidase activities > FtsH endopeptidase activities > FtsH mitochondrial protease complexes > FtsH3/10 matrix-AAA protease heterodimers > component Fts3/10 (2); Protein homeostasis > proteolysis > metallopeptidase activities > FtsH endopeptidase activities > FtsH mitochondrial protease complexes > FtsH3/10 matrix-AAA protease heterodimers > component prohibitin (1)

Protein homeostasis > proteolysis > metallopeptidase activities > FtsH endopeptidase activities > FtsH mitochondrial protease complexes > FtsH3/10 matrix-AAA protease heterodimers > component Fts3/10 (2):
- Cc01_g13140
- Cc06_g02500

Protein homeostasis > proteolysis > metallopeptidase activities > FtsH endopeptidase activities > FtsH mitochondrial protease complexes > FtsH3/10 matrix-AAA protease heterodimers > component prohibitin (1):
Cc07_g00470
